Sphingolipid metabolism - eko
KEGG pathway eko00600
Organism: eko
The steps and any description are KEGG's general ones. This genome's genes are matched to them by orthology.
Class: Metabolism > Lipid metabolism

## Reactions
* Digalactosylceramide => Galactosylceramide. Digalactosylceramide + H2O <=> Galactosylceramide + D-Galactose (R04019, EC 3.2.1.22). Catalysed by alpha-galactosidase: EKO11_4200.
* Lactosylceramide => Glucosylceramide. Lactosylceramide + H2O <=> Glucosylceramide + D-Galactose (R03355, EC 3.2.1.23). Catalysed by beta-galactosidase: EKO11_3498.
* alpha-D-Galactosyl-(1->4)-beta-D-galactosyl-(1->4)-beta-D-glucosyl-(1<->1)-ceramide => Lactosylceramide. alpha-D-Galactosyl-(1->4)-beta-D-galactosyl-(1->4)-beta-D-glucosyl-(1<->1)-ceramide + H2O <=> D-Galactose + Lactosylceramide (R03618, EC 3.2.1.22). Catalysed by alpha-galactosidase: EKO11_4200.
